Protein homeostasis > ubiquitin-proteasome system > ubiquitin-fold protein conjugation > CULLIN-based E3 ubiquitin ligase activities > CUL1-based/SCF E3 ubiquitin ligase complexes > linker component *(ASK1/2/3)
Solanum tuberosum, MapMan bin assignment (Mercator4 v7, UniTato)

Identifier: 19.2.2.12.3.2
Parent bin: Protein homeostasis > ubiquitin-proteasome system > ubiquitin-fold protein conjugation > CULLIN-based E3 ubiquitin ligase activities > CUL1-based/SCF E3 ubiquitin ligase complexes

Genes assigned to this bin (54):
- Soltu.DM.10G017590
- Soltu.DM.02G018400
- Soltu.DM.02G032890
- Soltu.DM.11G014250
- Soltu.DM.01G051200
- Soltu.DM.12G012760
- Soltu.DM.11G004330
- Soltu.DM.01G022880
- Soltu.DM.03G026400
- Soltu.DM.12G012770
- Soltu.DM.10G017610
- Soltu.DM.12G012750
- Soltu.DM.10G017580
- Soltu.DM.02G018390
- Soltu.DM.02G018420
- Soltu.DM.11G014260
- Sotub09g020010
- Soltu.DM.11G004480
- Soltu.DM.02G018440
- Soltu.DM.01G051190
- Soltu.DM.11G004490
- Soltu.DM.02G018450
- Sotub12g019770
- Soltu.DM.01G023150
- Soltu.DM.12G016690
- Soltu.DM.11G004500
- Soltu.DM.02G018410
- Soltu.DM.03G014980
- Soltu.DM.11G004310
- PGSC0003DMG400045645
- Soltu.DM.10G017640
- Soltu.DM.12G012740
- Sotub11g020070
- Soltu.DM.02G008000
- Soltu.DM.11G016290
- Soltu.DM.12G012780
- Soltu.DM.02G018380
- Soltu.DM.06G022500
- Soltu.DM.11G014240
- Soltu.DM.12G012790
- Soltu.DM.02G007950
- Sotub06g013900
- Soltu.DM.11G004300
- Soltu.DM.09G018730
- Soltu.DM.12G016710
- Soltu.DM.03G018000
- Sotub03g021370
- Sotub12g017070
- Soltu.DM.06G013230
- Soltu.DM.02G018370
- Soltu.DM.02G018430
- Soltu.DM.02G018460
- Soltu.DM.02G008020
- Soltu.DM.01G022890
